One subsystem of Path2Models BMID000000142200, a genome-scale metabolic model of Amphimedon queenslandica: 15 reactions and 10 genes.
The model assigns no subsystems; reactions are grouped by the KEGG pathway of their KEGG reaction, so a group may be only a fragment of its pathway. Arrows are two-way because the pipeline did not curate directions.

reaction | equation | compartment | EC | gene rule | PMID
S-adenosyl-L-methionine:3-Polyprenyl-4,5-dihydroxylate 5-O-methyltransferase | S-adenosyl-L-homocysteine + 3-Polyprenyl-4-hydroxy-5-methoxybenzoate <=> S-adenosyl-L-methionine + 3-Polyprenyl-4,5-dihydroxybenzoate | intracellular | 2.1.1.114 | LOC100638841 | -
S-adenosyl-L-methionine:3-hexaprenyl-4,5-dihydroxylate O-methyltransferase | H(+) + S-adenosyl-L-homocysteine + 3-all-trans-hexaprenyl-4-hydroxy-5-methoxybenzoate <=> S-adenosyl-L-methionine + 3-all-trans-hexaprenyl-4,5-dihydroxybenzoate | intracellular | 2.1.1.114 | LOC100638841 | -
R08774 | S-adenosyl-L-homocysteine + 2-Polyprenyl-3-methyl-6-methoxy-1,4-benzoquinone <=> S-adenosyl-L-methionine + 2-Polyprenyl-6-methoxy-1,4-benzoquinone | intracellular | 2.1.1.201 | LOC100641458 | -
R08773 | H2O + 2-Polyprenyl-6-methoxy-1,4-benzoquinone <=> dioxygen + 2-Polyprenyl-6-methoxyphenol | intracellular | 1.14.13.- | LOC100634129 | -
R04982 | H2O + 2-hexaprenyl-6-methoxy-1,4-benzoquinone <=> dioxygen + 2-hexaprenyl-6-methoxyphenol | intracellular | 1.14.13.- | LOC100634129 | -
R08775 | H2O + NADP(+) + 2-Polyprenyl-3-methyl-5-hydroxy-6-methoxy-1,4-benzoquinone <=> H(+) + dioxygen + NADPH + 2-Polyprenyl-3-methyl-6-methoxy-1,4-benzoquinone | intracellular | 1.14.13.- | LOC100636897 | -
R04984 | H(+) + H2O + NADP(+) + 2-Hexaprenyl-3-methyl-5-hydroxy-6-methoxy-1,4-benzoquinone <=> H(+) + dioxygen + NADPH + 2-Hexaprenyl-3-methyl-6-methoxy-1,4-benzoquinone | intracellular | 1.14.13.- | LOC100636897 | -
R04983 | H(+) + S-adenosyl-L-homocysteine + 2-Hexaprenyl-3-methyl-6-methoxy-1,4-benzoquinone <=> S-adenosyl-L-methionine + 2-hexaprenyl-6-methoxy-1,4-benzoquinone | intracellular | 2.1.1.201 | LOC100641458 | -
R08781 | S-adenosyl-L-homocysteine + Ubiquinone <=> S-adenosyl-L-methionine + 2-Polyprenyl-3-methyl-5-hydroxy-6-methoxy-1,4-benzoquinone | intracellular | 2.1.1.114, 2.1.1.64 | LOC100638841 | -
S-adenosyl-L-methionine:2-hexaprenyl-3-methyl-5-hydroxy-6-methoxy-1,4-benzoquinone 3-O-methyltransferase | Ubiquinone-6 + S-adenosyl-L-homocysteine <=> S-adenosyl-L-methionine + 2-Hexaprenyl-3-methyl-5-hydroxy-6-methoxy-1,4-benzoquinone | intracellular | 2.1.1.114 | LOC100638841 | -
S-adenosyl-L-methionine:2-nonaprenyl-3-methyl-5-hydroxy-6-methoxy-1,4-benzoquinone 3-O-methyltransferase | H(+) + S-adenosyl-L-homocysteine + Ubiquinone-9 <=> S-adenosyl-L-methionine + 3-demethylubiquinone-9 | intracellular | 2.1.1.64 | LOC100638841 | -
L-tyrosine:2-oxoglutarate aminotransferase | 2-oxoglutarate + L-tyrosine zwitterion <=> 3-(4-hydroxyphenyl)pyruvate + L-glutamate | intracellular | 2.6.1.1, 2.6.1.5, 2.6.1.57, 2.6.1.9 | LOC100635686 or LOC100631884 or LOC100637855 or LOC100642104 or 100637807 | -
Polyisopentenylpyrolinate:4-hydroxybenzoate nonaprenyltransferase | H(+) + diphosphate(3-) + 4-Hydroxy-3-polyprenylbenzoate <=> 4-hydroxybenzoate + all-trans-Polyprenyl diphosphate | intracellular | 2.5.1.-, 2.5.1.39 | LOC100641363 | -
R05616 | all-trans-Hexaprenyl diphosphate + 4-hydroxybenzoate <=> diphosphate(3-) + 3-hexaprenyl-4-hydroxybenzoate | intracellular | 2.5.1.-, 2.5.1.39 | LOC100641363 | -
solanesyl-diphosphate:4-hydroxybenzoate nonaprenyltransferase | H(+) + diphosphate(3-) + nonaprenyl-4-hydroxybenzoate <=> 4-hydroxybenzoate + Solanesyl diphosphate | intracellular | 2.5.1.39 | LOC100641363 | -

Genes: LOC100641363, LOC100638841, LOC100635686, LOC100631884, LOC100637855, LOC100642104, 100637807, LOC100634129, LOC100641458, LOC100636897

Subsystem: Ubiquinone and other terpenoid-quinone biosynthesis